Pathway: Taste transduction - Macaca nemestrina (pig-tailed macaque)
KEGG pathway mni04742
Organism: Macaca nemestrina (pig-tailed macaque) (Eukaryotes > Animals > Mammals > Primates)
Projected from a reference pathway through KEGG orthologs, so not all of it need apply to this organism.
Class: Organismal Systems > Sensory system

Five basic tastes are recognized by humans and most other animals - bitter, sweet, sour, salty and umami. In vertebrates, taste stimuli are detected by taste receptor cells (TRCs). At least three distinct cell types are found in mammalian taste buds : type I cells, type II cells, and type III cells. Type I cells express epithelial sodium channel (ENaC) and are considered to be the major mediator of perception of low salt. In type II cells, transduction of bitter, sweet and umami is mediated by a canonical PLC-beta/IP3-signaling cascade, which culminates in the opening of the TRPM5 ion channel. This produces a depolarization that may allow CALMH1 channels to open and release ATP, which serves as a neurotransmitter to activate closely associated nerve afferents expressing P2X2, P2X3 receptors and adjacent type III cells expressing P2Y4 receptors. Type II taste cells also secrete acetylcholine (ACh) that appears to stimulate muscarinic receptors, specifically M3, on the same or neighboring Type II cells. This muscarinic feedback augments taste-evoked release of ATP. In type III cells, sour taste is initiated when protons enter through apically located proton-selective ion channels: polycystic kidney disease 2-like 1 protein (PKD2L1) and polycystic kidney disease 1-like 3 protein (PKD1L3) channels. Weak acids may also activate sour cells by penetrating the cell membrane and leading to closure of resting K+ channels and membrane depolarization. Further, voltage-gated Ca2+ channels are activated and release vesicular serotonin (5-HT), norepinephrine (NE) and gamma-aminobutyric acid (GABA). 5-HT and GABA provide negative paracrine feedback onto receptor cells by activating 5-HT1A and GABAA, GABAB receptors, respectively. 5-HT also functions as a transmitter between presynaptic cells and the sensory afferent.

[Interactions and regulation (reference wiring, genes placed by orthology)]
Saccharin sodium anhydrous/Acesulfame potassium (NF)/Cyclamate activates the complex of TAS1R3 + TAS1R2.
The complex of TAS1R3 + TAS1R2 activates GNAT3/GNB3/GNG13.
GNAT3/GNB3/GNG13 activates PLCB3 group (PLCB3, PLCB4, PLCB1, PLCB2) and PDE1B/PDE1C/PDE1A.
PLCB3 group activates D-myo-Inositol 1,4,5-trisphosphate.
D-myo-Inositol 1,4,5-trisphosphate activates ITPR3.
Sucrose/D-Fructose/D-Glucose activates the complex of TAS1R3 + TAS1R2.
D-Phenylalanine/D-Alanine/D-Serine activates the complex of TAS1R3 + TAS1R2.
ADCY4/ADCY6/ADCY8 activates 3',5'-Cyclic AMP.
3',5'-Cyclic AMP activates PRKACB/PRKACG/PRKACA.
TAS1R2 binds TAS1R3.
Calcium cation activates TRPM5.
SCN2A/SCN3A/SCN9A activates CALHM1.
GMP activates GRM1/GRM4 and TAS1R3.
TAS1R3 activates GNAT3/GNB3/GNG13.
IMP activates GRM1/GRM4 and TAS1R3.
L-Glutamate activates GRM1/GRM4 and TAS1R3.
Acetylcholine activates CHRM3.
CHRM3 indirectly activates CALHM1.
ATP activates P2RX2, P2RX3, P2RY1 and P2RY4.
Hydrochloric acid activates PKD2L1.
Citrate activates PKD2L1.
(S)-Malate activates PKD2L1.
4-Aminobutanoate activates GABBR2/GABBR1 and GABRA1 group (GABRA1, GABRA6, GABRA4, GABRA2, GABRA3, GABRA5).
Serotonin activates HTR1F group (HTR1F, HTR1D, HTR1E, HTR1B, HTR1A).
Serotonin activates HTR3D group (HTR3D, HTR3C, HTR3E, HTR3A, HTR3B) by binding.

[Genes]
ENTPD2 (105471962): adenosinetriphosphatase [K01509; EC 3.6.1.-]
CHRM3 (105474633): muscarinic acetylcholine receptor M3 [K04131]
HTR1F (105477400): 5-hydroxytryptamine receptor 1 [K04153]
HTR1D (105494415): 5-hydroxytryptamine receptor 1 [K04153]
HTR1E (105496151): 5-hydroxytryptamine receptor 1 [K04153]
HTR1B (105496821): 5-hydroxytryptamine receptor 1 [K04153]
HTR1A (105499468): 5-hydroxytryptamine receptor 1 [K04153]
P2RY1 (105499019): P2Y purinoceptor 1 [K04270]
P2RY4 (105476669): P2Y purinoceptor 4 [K04271]
CACNA1A (105499905): voltage-dependent calcium channel P/Q type alpha-1A [K04344]
PRKACB (105482741): cAMP-dependent protein kinase catalytic subunit beta isoform X1 [K04345; EC 2.7.11.11]
PRKACG (105491778): cAMP-dependent protein kinase catalytic subunit gamma [K04345; EC 2.7.11.11]
PRKACA (105498103): cAMP-dependent protein kinase catalytic subunit alpha isoform X1 [K04345; EC 2.7.11.11]
GNG13 (112427422): guanine nucleotide-binding protein G(I)/G(S)/G(O) subunit gamma-13 [K04547]
GRM1 (105488979): metabotropic glutamate receptor 1 [K04603]
GRM4 (105474476): metabotropic glutamate receptor 4 [K04607]
GABBR2 (105477203): gamma-aminobutyric acid type B receptor [K04615]
GABBR1 (105491577): gamma-aminobutyric acid type B receptor [K04615]
TAS1R2 (105483125): taste receptor type 1 member 2 [K04625]
TAS1R3 (105498315): taste receptor type 1 member 3 [K04626]
HTR3D (105480603): 5-hydroxytryptamine receptor 3 [K04819]
HTR3C (105480604): 5-hydroxytryptamine receptor 3 [K04819]
HTR3E (105480606): 5-hydroxytryptamine receptor 3 [K04819]
HTR3A (105493577): 5-hydroxytryptamine receptor 3 [K04819]
HTR3B (105493748): 5-hydroxytryptamine receptor 3 [K04819]
SCNN1A (105484177): amiloride-sensitive sodium channel subunit alpha [K04824]
SCNN1B (105485016): amiloride-sensitive sodium channel subunit beta [K04825]
SCNN1G (105485015): amiloride-sensitive sodium channel subunit gamma [K04827]
ASIC2 (105485175): acid-sensing ion channel 2 [K04828]
SCN2A (105483315): voltage-gated sodium channel type II alpha [K04834]
SCN3A (105483317): voltage-gated sodium channel type III alpha [K04836]
SCN9A (105483303): voltage-gated sodium channel type IX alpha [K04841]
CACNA1C (105484109): voltage-dependent L-type calcium channel subunit alpha-1C isoform X2 [K04850]
KCNK5 (105474560): potassium channel subfamily K member 5 [K04916]
105476506: hyperpolarization activated cyclic nucleotide-gated potassium channel 4 [K04957]
ITPR3 (105474470): inositol 1,4,5-trisphosphate receptor type 3 [K04960]
TRPM5 (105469773): transient receptor potential cation channel subfamily M member 5 [K04980]
PKD2L1 (105478493): polycystin 2L1 [K04990]
GABRA1 (105480799): gamma-aminobutyric acid receptor subunit alpha [K05175]
GABRA6 (105480801): gamma-aminobutyric acid receptor subunit alpha [K05175]
GABRA4 (105487678): gamma-aminobutyric acid receptor subunit alpha [K05175]
GABRA2 (105487682): gamma-aminobutyric acid receptor subunit alpha [K05175]
GABRA3 (105495877): gamma-aminobutyric acid receptor subunit alpha [K05175]
GABRA5 (105497448): gamma-aminobutyric acid receptor subunit alpha [K05175]
P2RX2 (105490570): P2X purinoceptor 2 [K05216]
P2RX3 (105496052): P2X purinoceptor 3 [K05217]
PLCB3 (105469511): 1-phosphatidylinositol 4,5-bisphosphate phosphodiesterase beta-3 [K05858; EC 3.1.4.11]
PLCB4 (105481530): 1-phosphatidylinositol 4,5-bisphosphate phosphodiesterase beta-4 isoform X1 [K05858; EC 3.1.4.11]
PLCB1 (105481533): 1-phosphatidylinositol 4,5-bisphosphate phosphodiesterase beta-1 isoform X1 [K05858; EC 3.1.4.11]
PLCB2 (105492354): 1-phosphatidylinositol 4,5-bisphosphate phosphodiesterase beta-2 isoform X1 [K05858; EC 3.1.4.11]
GNB3 (105484206): guanine nucleotide-binding protein G(I)/G(S)/G(T) subunit beta-3 [K07825]
ADCY4 (105477872): adenylate cyclase type 4 isoform X1 [K08044; EC 4.6.1.1]
ADCY6 (105492900): adenylate cyclase type 6 [K08046; EC 4.6.1.1]
ADCY8 (105492815): adenylate cyclase type 8 isoform X1 [K08048; EC 4.6.1.1]
TAS2R42 (105465900): taste receptor type 2 [K08474]
105465903: taste receptor type 2 [K08474]
105465905: taste receptor type 2 [K08474]
105465906: taste receptor type 2 [K08474]
105465907: taste receptor type 2 [K08474]
105465909: taste receptor type 2 [K08474]
105465910: taste receptor type 2 [K08474]
105465911: taste receptor type 2 [K08474]
105465912: taste receptor type 2 [K08474]
105465913: taste receptor type 2 [K08474]
105465916: taste receptor type 2 [K08474]
105465917: taste receptor type 2 [K08474]
105465918: taste receptor type 2 [K08474]
105471173: taste receptor type 2 [K08474]
TAS2R60 (105471174): taste receptor type 2 [K08474]
TAS2R41 (105471175): taste receptor type 2 [K08474]
TAS2R40 (105471187): taste receptor type 2 [K08474]
TAS2R39 (105471189): taste receptor type 2 [K08474]
TAS2R38 (105471256): taste receptor type 2 [K08474]
TAS2R5 (105471262): taste receptor type 2 [K08474]
TAS2R3 (105471266): taste receptor type 2 [K08474]
TAS2R4 (105471267): taste receptor type 2 [K08474]
TAS2R16 (105475104): taste receptor type 2 [K08474]
TAS2R7 (105499945): taste receptor type 2 [K08474]
TAS2R8 (105499946): taste receptor type 2 [K08474]
TAS2R9 (105499947): taste receptor type 2 [K08474]
TAS2R10 (105499949): taste receptor type 2 [K08474]
TAS2R13 (105499951): taste receptor type 2 [K08474]
TAS2R14 (105499954): taste receptor type 2 [K08474]
TAS2R1 (112427986): taste receptor type 2 [K08474]
PDE1B (105474217): calcium/calmodulin-dependent 3',5'-cyclic nucleotide phosphodiesterase 1B isoform X1 [K13755; EC 3.1.4.17]
PDE1C (105475828): calcium/calmodulin-dependent 3',5'-cyclic nucleotide phosphodiesterase 1C isoform X1 [K13755; EC 3.1.4.17]
PDE1A (105499543): calcium/calmodulin-dependent 3',5'-cyclic nucleotide phosphodiesterase 1A isoform X1 [K13755; EC 3.1.4.17]
GNAT3 (105475386): guanine nucleotide-binding protein G(t) subunit alpha 3 [K19729]
CALHM1 (105478323): calcium homeostasis modulator protein 1 [K19738]
